Toluene degradation (SMP0646333)

Organism: Bacteroides massiliensis
Category: Metabolite Pathway / Metabolic
Propagated by homology from SMP0246278

Description:
Toluene degradation allows bacteria to use toluene, a common environmental pollutant, as both a carbon and energy source. Toluene enters the bacterial cell by passive diffusion due to its hydrophobic nature. Once within the cell, toluene undergoes a variety of enzymatic reactions. The first step is for the Gamma-Subunit of benzylsuccinate synthase to convert it into benzylsuccinate. This intermediate is then converted to Benzylsuccinyl-CoA by subunit of Benzylsuccinate CoA-transferases. Subsequently, Benzylsuccinyl-CoA undergoes a series of enzymatic reactions to form Benzoylsuccinyl-CoA, and finally benzoyl-CoA, which enters the benzoate degradation pathway, providing the bacteria with energy and carbon for growth and survival.

Compounds and other labels in the diagram:
(Hydroxymethylphenyl)succinyl-CoA; Benzoyl-CoA; Benzoylsuccinyl-CoA; Coenzyme A; E-Phenylitaconyl-CoA; electron-transfer flavoprotein; Fumaric acid; Hydrogen Ion; NAD; NADH; Reduced electron-transfer flavoprotein; Succinate; Succinyl-CoA; Toluene; Water